Protoheme biosynthesis in Brachybacterium endophyticum

Class: Porphyrin-containing compound metabolism. Proteins placed by automatic annotation (unreviewed entries).

Member: coproporphyrin ferrochelatase (EC 4.99.1.9). Genes: cpfC (DEO23_04915, A0A2U2RKC2), cpfC (DEO23_05420, A0A2U2RKK8)
  Fe-coproporphyrin III + 2 H(+) = coproporphyrin III + Fe(2+) [RHEA:49572]
